One subsystem of EMBL GEMs Syntrophomonas zehnderi OL 4, a genome-scale metabolic model of Syntrophomonas zehnderi OL 4: 16 reactions and 14 genes.
The model file names no subsystems; reactions are grouped by the subsystem or pathway that their identifiers have in BiGG, VMH, KEGG or MetaCyc, so a group may be only a fragment of its pathway.

1. 3-hydroxyisobutyryl-CoA hydrolase, EC 3.1.2.4
   H2O + (S)-3-Hydroxyisobutyryl-CoA → Coenzyme A + H+ + 3-Hydroxy-2-methylpropanoate  (cytosol)
   Genes: WP_076982577.1

2. 2-aceto-2-hydroxybutanoate synthase, EC 2.2.1.6
   2-Oxobutanoate + H+ + Pyruvate → (S)-2-Aceto-2-hydroxybutanoate + CO2  (cytosol)
   Genes: (WP_046497294.1 and WP_046498485.1) or (WP_046498483.1 and WP_046498485.1)

3. Ketol-acid reductoisomerase (2-Acetolactate), EC 1.1.1.86
   (S)-2-Aceto-2-hydroxybutanoate + H+ + Nicotinamide adenine dinucleotide phosphate - reduced ⇌ (R)-2,3-Dihydroxy-3-methylpentanoate + Nicotinamide adenine dinucleotide phosphate  (cytosol)
   Genes: WP_046498480.1

4. Dihydroxy-acid dehydratase (2,3-dihydroxy-3-methylpentanoate), EC 4.2.1.9
   (R)-2,3-Dihydroxy-3-methylpentanoate → (S)-3-Methyl-2-oxopentanoate + H2O  (cytosol)
   Genes: WP_046498487.1

5. Isoleucine transaminase, EC 2.6.1.42
   2-Oxoglutarate + L-Isoleucine ⇌ (S)-3-Methyl-2-oxopentanoate + L-Glutamate  (cytosol)
   Genes: WP_046497093.1 or WP_046498044.1

6. Leucine transaminase, EC 2.6.1.67
   2-Oxoglutarate + L-Leucine ⇌ 4-Methyl-2-oxopentanoate + L-Glutamate  (cytosol)
   Genes: WP_046497093.1 or WP_046498044.1

7. Valine transaminase, EC 2.6.1.6
   2-Oxoglutarate + L-Valine ⇌ 3-Methyl-2-oxobutanoate + L-Glutamate  (cytosol)
   Genes: WP_046497093.1 or WP_046498044.1

8. 2-isopropylmalate synthase, EC 2.3.3.13
   3-Methyl-2-oxobutanoate + Acetyl-CoA + H2O → 3-Carboxy-3-hydroxy-4-methylpentanoate + Coenzyme A + H+  (cytosol)
   Genes: WP_046498469.1 or WP_046498478.1

9. 2-isopropylmalate hydratase, EC 4.2.1.33
   2-Isopropylmaleate + H2O ⇌ 3-Carboxy-3-hydroxy-4-methylpentanoate  (cytosol)
   Genes: WP_046498473.1 and WP_046498474.1

10. Acetolactate synthase, EC 2.2.1.6
   H+ + 2 Pyruvate → (S)-2-Acetolactate + CO2  (cytosol)
   Genes: (WP_046497294.1 and WP_046498485.1) or (WP_046498483.1 and WP_046498485.1)

11. Ketol-acid reductoisomerase (2,3-dihydroxy-3-methylbutanoate), EC 1.1.1.86
   (R)-2,3-Dihydroxy-3-methylbutanoate + Nicotinamide adenine dinucleotide phosphate ⇌ (S)-2-Acetolactate + H+ + Nicotinamide adenine dinucleotide phosphate - reduced  (cytosol)
   Genes: WP_046498480.1

12. Acyl CoA dehydrogenase  isobutyryl CoA, EC 1.3.99.2
   O2 + 2 Isobutyryl-CoA → 2 H2O + 2 2-Methylprop-2-enoyl-CoA  (cytosol)
   Genes: WP_046499826.1

13. Dihydroxy-acid dehydratase (2,3-dihydroxy-3-methylbutanoate), EC 4.2.1.9
   (R)-2,3-Dihydroxy-3-methylbutanoate → 3-Methyl-2-oxobutanoate + H2O  (cytosol)
   Genes: WP_046498487.1

14. 3-isopropylmalate dehydrogenase, EC 1.1.1.85
   3-Carboxy-2-hydroxy-4-methylpentanoate + Nicotinamide adenine dinucleotide → 3-Carboxy-4-methyl-2-oxopentanoate + H+ + Nicotinamide adenine dinucleotide - reduced  (cytosol)
   Genes: WP_046498471.1

15. 2-Oxo-4-methyl-3-carboxypentanoate decarboxylation, EC 1.1.1.85
   3-Carboxy-4-methyl-2-oxopentanoate + H+ → 4-Methyl-2-oxopentanoate + CO2  (cytosol)
   Genes: none (spontaneous)

16. 3-isopropylmalate dehydratase, EC 4.2.1.33
   3-Carboxy-2-hydroxy-4-methylpentanoate ⇌ 2-Isopropylmaleate + H2O  (cytosol)
   Genes: WP_046498473.1 and WP_046498474.1

Genes: WP_076982577.1, WP_046497294.1, WP_046498485.1, WP_046498483.1, WP_046499826.1, WP_046498487.1, WP_046497093.1, WP_046498044.1, WP_046498471.1, WP_046498473.1, WP_046498474.1, WP_046498469.1, WP_046498478.1, WP_046498480.1

Subsystem: Valine, leucine, and isoleucine metabolism